MapMan bin: RNA biosynthesis > transcriptional regulation > transcription factor (HSF)
Species: Cardamine hirsuta
Database: MapMan bin assignment (PLAZA 5.0)
Identifier: 15.5.13
Parent bin: RNA biosynthesis > transcriptional regulation

Genes assigned to this bin (29):
CARHR031680, CARHR036580, CARHR060620, CARHR077010, CARHR089970, CARHR098690, CARHR100660, CARHR114930, CARHR120100, CARHR136770, CARHR161540, CARHR176260, CARHR179600, CARHR196340, CARHR209580, CARHR219940, CARHR224470, CARHR225170, CARHR225760, CARHR226410, CARHR226430, CARHR226470, CARHR240060, CARHR245510, CARHR254710,
CARHR267260, CARHR275810, CARHR290350, CARHR291620
